MapMan bin: Cell cycle organisation > cell cycle control > cyclin-dependent regulation > cyclin-dependent protein kinase inhibitor activities > inhibitor (KRP/ICK)
Species: Medicago truncatula
Database: MapMan bin assignment (PLAZA 5.0)
Identifier: 13.1.1.3.1
Parent bin: Cell cycle organisation > cell cycle control > cyclin-dependent regulation > cyclin-dependent protein kinase inhibitor activities

Genes assigned to this bin (5):
Medtr7g057920, Medtr5g017600, Medtr7g058390, Medtr1g072860, Medtr4g086450
